Organism: Aegilops tauschii
Source: MapMan bin assignment (PLAZA 5.0)

Qa-type SNARE components (14):
AET7Gv20108100, AET4Gv20138400, AET2Gv20465800, AET5Gv20991700, AET2Gv20833500, AET6Gv20687700, AET2Gv20555000, AET3Gv20398600, AET7Gv20884000, AET5Gv20261700, AET5Gv20111900, AET6Gv20456700, AET6Gv20377600, AET3Gv20262600

Qb-type SNARE components (11):
AET1Gv20114600, AET1Gv20877600, AET2Gv20307800, AET3Gv20165000, AET3Gv20505000, AET3Gv20615300, AET4Gv20020500, AET4Gv20379300, AET5Gv20546500, AET6Gv20645500, AET7Gv20942400

Qbc-type SNARE components (4):
AET2Gv20376100, AET3Gv20867600, AET4Gv20620600, AET7Gv20108300

Qc-type SNARE components (9):
AET1Gv20911800, AET2Gv20404200, AET2Gv21060200, AET3Gv21197400, AET4Gv20235600, AET4Gv20810500, AET5Gv20179900, AET6Gv20152800, AET6Gv20967800

R-type SNARE longin components (10):
AET3Gv20358100, AET3Gv21202200, AET4Gv20685400, AET5Gv20007700, AET5Gv20995500, AET5Gv21039900, AET6Gv20914900, AET7Gv20346000, AET7Gv20677000, AET7Gv20815800

Non-SNARE-type phytolongin (1):
AET7Gv20799600

MapMan bin: Vesicle trafficking > post-Golgi trafficking > target membrane fusion > membrane fusion complexes
Identifier: 22.3.5.1
Parent bin: Vesicle trafficking > post-Golgi trafficking > target membrane fusion
Child terms with annotated genes: Vesicle trafficking > post-Golgi trafficking > target membrane fusion > membrane fusion complexes > Qa-type SNARE components (14); Vesicle trafficking > post-Golgi trafficking > target membrane fusion > membrane fusion complexes > Qb-type SNARE components (11); Vesicle trafficking > post-Golgi trafficking > target membrane fusion > membrane fusion complexes > Qbc-type SNARE components (4); Vesicle trafficking > post-Golgi trafficking > target membrane fusion > membrane fusion complexes > Qc-type SNARE components (9); Vesicle trafficking > post-Golgi trafficking > target membrane fusion > membrane fusion complexes > R-type SNARE longin components (10); Vesicle trafficking > post-Golgi trafficking > target membrane fusion > membrane fusion complexes > non-SNARE-type phytolongin (1)
